Pathway: Quorum sensing - Haloterrigena salifodinae
KEGG pathway hsal02024
Organism: Haloterrigena salifodinae (Prokaryotes > Archaea > Methanobacteriota > Haloterrigena)
Genes are placed on KEGG's reference pathway by orthology. The organism may not use every step.
Class: Cellular Processes > Cellular community - prokaryotes

Genes
* JMJ58_21220: cellulase family glycosylhydrolase [K01218; EC 3.2.1.78]
* pabB (JMJ58_01910): aminodeoxychorismate synthase, component I [K01657; EC 4.1.3.27]
* trpE (JMJ58_18140): anthranilate synthase component I [K01657; EC 4.1.3.27]
* pabB (JMJ58_24045): aminodeoxychorismate synthase, component I [K01657; EC 4.1.3.27]
* JMJ58_01915: aminodeoxychorismate/anthranilate synthase component II [K01658; EC 4.1.3.27]
* JMJ58_18145: aminodeoxychorismate/anthranilate synthase component II [K01658; EC 4.1.3.27]
* JMJ58_24040: aminodeoxychorismate/anthranilate synthase component II [K01658; EC 4.1.3.27]
* JMJ58_00580: long-chain fatty acid--CoA ligase [K01897; EC 6.2.1.3]
* JMJ58_04110: acyl--CoA ligase [K01897; EC 6.2.1.3]
* JMJ58_07300: long-chain fatty acid--CoA ligase [K01897; EC 6.2.1.3]
* JMJ58_16045: long-chain fatty acid--CoA ligase [K01897; EC 6.2.1.3]
* JMJ58_18430: fatty acid--CoA ligase [K01897; EC 6.2.1.3]
* JMJ58_20770: branched-chain amino acid ABC transporter permease [K01998]
* JMJ58_11905: ABC transporter substrate-binding protein [K01999]
* JMJ58_17685: ABC transporter substrate-binding protein [K02035]
* JMJ58_21255: ABC transporter substrate-binding protein [K02035]
* secY (JMJ58_17730): preprotein translocase subunit SecY [K03076]
* ffh (JMJ58_07910): signal recognition particle protein [K03106; EC 3.6.5.4]
* ftsY (JMJ58_08020): fused signal recognition particle receptor [K03110]
* JMJ58_01085: N-acyl homoserine lactonase family protein [K13075; EC 3.1.1.81]
* JMJ58_02230: N-acyl homoserine lactonase family protein [K13075; EC 3.1.1.81]
